# Phenylalanine metabolism - Clostridium novyi
KEGG pathway cno00360
Organism: Clostridium novyi (Prokaryotes > Bacteria > Clostridia > Clostridium)
Derived from the reference map by orthology, which does not show that the pathway is active here.
Class: Metabolism > Amino acid metabolism

[Reactions]
- (3S)-3-Hydroxyadipyl-CoA => 3-Oxoadipyl-CoA. (3S)-3-Hydroxyadipyl-CoA + NAD+ <=> 3-Oxoadipyl-CoA + NADH + H+ (R06941, EC 1.1.1.157). Catalysed by 3-hydroxybutyryl-CoA dehydrogenase: bhbD (NT01CX_0470), bhbD (NT01CX_0604).
- trans-Cinnamate => Phenylpropanoate. Phenylpropanoate + NAD+ <=> trans-Cinnamate + NADH + H+ (R02252, EC 1.3.1.31). Catalysed by 2-enoate reductase: NT01CX_0026.
- Phenylpyruvate <=> L-Phenylalanine. L-Phenylalanine + 2-Oxoglutarate <=> Phenylpyruvate + L-Glutamate (R00694, EC 2.6.1.1, 2.6.1.9). Catalysed by aspartate aminotransferase: NT01CX_2120, NT01CX_2121; histidinol-phosphate aminotransferase: hisC (NT01CX_1063); aspartate aminotransferase: NT01CX_0284.

[Compounds on the reference map, across all species]
Pyruvate; Acetyl-CoA; Succinate; L-Phenylalanine; L-Tyrosine; Acetaldehyde; Succinyl-CoA; Fumarate; Phenylpyruvate; trans-Cinnamate; Benzoyl-CoA; Phenylacetyl-CoA; 2-Hydroxy-2,4-pentadienoate; Phenylacetaldehyde; 4-Hydroxyphenylacetate; 3-(2-Hydroxyphenyl)propanoate; trans-2-Hydroxycinnamate; alpha-Oxo-benzeneacetic acid; 3-Oxoadipyl-CoA; D-Phenylalanine; 2-Phenylacetamide; 2-Hydroxy-3-phenylpropenoate; N-Acetyl-L-phenylalanine; 4-Hydroxy-2-oxopentanoate; 3-(2,3-Dihydroxyphenyl)propanoate; Phenylacetylglutamine; 2-Hydroxy-6-oxonona-2,4-diene-1,9-dioate; Phenethylamine; 3-Hydroxyphenylacetate; Phenylacetylglycine; Phenyllactate; Phenylpropanoate; 2-Hydroxyphenylacetate; Phenylethyl alcohol; 2,6-Dihydroxyphenylacetate; Phenylacetic acid; 3-(3-Hydroxyphenyl)propanoic acid; cis-3-(Carboxy-ethyl)-3,5-cyclo-hexadiene-1,2-diol; trans-3-Hydroxycinnamate; cis-3-(3-Carboxyethenyl)-3,5-cyclohexadiene-1,2-diol; trans-2,3-Dihydroxycinnamate; 2-Hydroxy-6-ketononatrienedioate; 5-Carboxy-2-pentenoyl-CoA; (3S)-3-Hydroxyadipyl-CoA; Phenylglyoxylyl-CoA; 3-Oxo-5,6-dehydrosuberyl-CoA; 3-Oxo-5,6-dehydrosuberyl-CoA semialdehyde; 2-Oxepin-2(3H)-ylideneacetyl-CoA; 2-(1,2-Epoxy-1,2-dihydrophenyl)acetyl-CoA

[Related pathways]
- Glycolysis / Gluconeogenesis; Citrate cycle (TCA cycle); Tyrosine metabolism; Benzoate degradation; Phenylalanine, tyrosine and tryptophan biosynthesis; Styrene degradation
